Ascorbate and aldarate metabolism - Salinicoccus halodurans
KEGG pathway shv00053
Organism: Salinicoccus halodurans (Prokaryotes > Bacteria > Bacilli > Salinicoccus)
Projected from a reference pathway through KEGG orthologs, so not all of it need apply to this organism.
Class: Metabolism > Carbohydrate metabolism

[Reactions]
- UDP-glucuronate <=> UDP-D-galacturonate (R01385, EC 5.1.3.6). Catalysed by UDP-glucuronate 4-epimerase: AAT16_04130.
- D-Glucuronolactone <=> D-Glucarate. D-Glucuronolactone + NAD+ + 2 H2O <=> D-Glucarate + NADH + H+ (R02957, EC 1.2.1.3). Catalysed by aldehyde dehydrogenase (NAD+): AAT16_00740, AAT16_01060, AAT16_12695.
- 2,5-Dioxopentanoate <=> 2-Oxoglutarate. 2,5-Dioxopentanoate + NADP+ + H2O <=> 2-Oxoglutarate + NADPH + H+ (R00264, EC 1.2.1.3). Catalysed by aldehyde dehydrogenase (NAD+): AAT16_00740, AAT16_01060, AAT16_12695.
